Redox homeostasis > ascorbate-based redox regulation > ascorbate metabolism > L-galactose biosynthesis pathway > phosphomannose isomerase (PMI)
Quercus lobata, MapMan bin assignment (PLAZA 5.0)

Identifier: 10.5.6.1.1
Parent bin: Redox homeostasis > ascorbate-based redox regulation > ascorbate metabolism > L-galactose biosynthesis pathway

Genes assigned to this bin (2):
- LOC115975790 (mannose-6-phosphate isomerase 1-like)
- QL10p039915
